A KEGG organism pathway
Organism: Exiguobacterium acetylicum (Prokaryotes > Bacteria > Bacilli > Exiguobacterium)
Derived from the reference map by orthology, which does not show that the pathway is active here.

Reactions:
* trans,trans-Farnesyl diphosphate => Presqualene diphosphate. 2 trans,trans-Farnesyl diphosphate <=> Diphosphate + Presqualene diphosphate (R00702, EC 2.5.1.21). Catalysed by farnesyl-diphosphate farnesyltransferase: KKI46_13425.
* Presqualene diphosphate => Squalene. Presqualene diphosphate + NADPH + H+ <=> Diphosphate + Squalene + NADP+ (R02872, EC 2.5.1.21). Catalysed by farnesyl-diphosphate farnesyltransferase: KKI46_13425.

Name of this pathway: Sesquiterpenoid and triterpenoid biosynthesis - Exiguobacterium acetylicum
KEGG pathway eace00909
Class: Metabolism > Metabolism of terpenoids and polyketides
